Histidine metabolism in Kocuria polaris CMS 76or
Subsystem of EMBL GEMs Kocuria polaris CMS 76or, a genome-scale metabolic model of Kocuria polaris CMS 76or. It holds 10 reactions and 10 genes.
The model file names no subsystems; reactions are grouped by the subsystem or pathway that their identifiers have in BiGG, VMH, KEGG or MetaCyc, so a group may be only a fragment of its pathway.

- ATP + Alpha-D-Ribose 5-phosphate ⇌ AMP + H+ + 5-Phospho-alpha-D-ribose 1-diphosphate in the cytosol. Phosphoribosylpyrophosphate synthetase (EC 2.7.6.1), encoded by WP_017832365.1.
- ATP + 5-Phospho-alpha-D-ribose 1-diphosphate → Diphosphate + 1-(5-Phosphoribosyl)-ATP in the cytosol. ATP phosphoribosyltransferase (EC 2.4.2.17), encoded by WP_017833949.1.
- H2O + 1-(5-Phosphoribosyl)-ATP → H+ + Diphosphate + 1-(5-Phosphoribosyl)-AMP in the cytosol. Phosphoribosyl-ATP pyrophosphatase (EC 3.6.1.31), encoded by E2R59_RS07550 [WP_017833948_1].
- H2O + 1-(5-Phosphoribosyl)-AMP → 1-(5-Phosphoribosyl)-5-[(5-phosphoribosylamino)methylideneamino]imidazole-4-carboxamide in the cytosol. Phosphoribosyl-AMP cyclohydrolase (EC 3.5.4.19), encoded by hisI [WP_017833956_1].
- 1-(5-Phosphoribosyl)-5-[(5-phosphoribosylamino)methylideneamino]imidazole-4-carboxamide ⇌ 5-[(5-phospho-1-deoxyribulos-1-ylamino)methylideneamino]-1-(5-phosphoribosyl)imidazole-4-carboxamide in the cytosol. 1-(5-phosphoribosyl)-5-[(5-phosphoribosylamino)methylideneamino)imidazole-4-carboxamide isomerase (EC 5.3.1.16), encoded by priA [WP_017832896_1].
- L-Glutamine + 5-[(5-phospho-1-deoxyribulos-1-ylamino)methylideneamino]-1-(5-phosphoribosyl)imidazole-4-carboxamide → 5-Amino-1-(5-Phospho-D-ribosyl)imidazole-4-carboxamide + D-erythro-1-(Imidazol-4-yl)glycerol 3-phosphate + L-Glutamate + H+ in the cytosol. Imidazole-glycerol-3-phosphate synthase (EC 4.1.3.-), encoded by hisF [WP_035924012_1].
- D-erythro-1-(Imidazol-4-yl)glycerol 3-phosphate → H2O + 3-(Imidazol-4-yl)-2-oxopropyl phosphate in the cytosol. Imidazoleglycerol-phosphate dehydratase (EC 4.2.1.19), encoded by WP_017832899.1.
- L-Glutamate + 3-(Imidazol-4-yl)-2-oxopropyl phosphate → 2-Oxoglutarate + L-Histidinol phosphate in the cytosol. Histidinol-phosphate transaminase (EC 2.6.1.9), encoded by WP_035928359.1 or WP_035929655.1.
- H2O + L-Histidinol phosphate → L-Histidinol + Phosphate in the cytosol. Histidinol-phosphatase (EC 3.1.3.15), no gene assigned.
- H2O + L-Histidinol + 2 Nicotinamide adenine dinucleotide → 3 H+ + L-Histidine + 2 Nicotinamide adenine dinucleotide - reduced in the cytosol. Histidinol dehydrogenase (EC 1.1.1.23), encoded by WP_035924045.1.

Genes: WP_017833949.1, WP_035924045.1, WP_035928359.1, WP_035929655.1, hisF, WP_017832899.1, hisI, E2R59_RS07550, priA, WP_017832365.1